Galactose metabolism in Flavobacterium pallidum

Class: Carbohydrate metabolism. Proteins placed by automatic annotation (unreviewed entries).

Member: UDP-glucose--hexose-1-phosphate uridylyltransferase (EC 2.7.7.12). Genes: HYN49_05175 (A0A2S1SG70)
  alpha-D-galactose 1-phosphate + UDP-alpha-D-glucose = alpha-D-glucose 1-phosphate + UDP-alpha-D-galactose [RHEA:13989]
Member: UDP-glucose 4-epimerase (EC 5.1.3.2). Genes: galE (HYN49_01685, A0A2S1SEB0)
  UDP-alpha-D-glucose = UDP-alpha-D-galactose [RHEA:22168]
